Organism: Plantibacter flavus. Proteins placed by automatic annotation (unreviewed entries).

Sub-pathway: (S)-tetrahydrodipicolinate from L-aspartate
Step 1 of 4: aspartate kinase (EC 2.7.2.4). Genes: EDD42_2771 (A0A3N2C586)
  L-aspartate + ATP = 4-phospho-L-aspartate + ADP [RHEA:23776]
Step 2 of 4: aspartate-semialdehyde dehydrogenase (EC 1.2.1.11). Genes: asd (EDD42_2770, A0A3N2C5A2)
  L-aspartate 4-semialdehyde + phosphate + NADP(+) = 4-phospho-L-aspartate + NADPH + H(+) [RHEA:24284]
Step 3 of 4: 4-hydroxy-tetrahydrodipicolinate synthase (EC 4.3.3.7). Genes: dapA (EDD42_2260, A0A1S7BA71), dapA (EDD42_3597, A0A3N2C7J9)
  L-aspartate 4-semialdehyde + pyruvate = (2S,4S)-4-hydroxy-2,3,4,5-tetrahydrodipicolinate + H2O + H(+) [RHEA:34171]

Sub-pathway: LL-2,6-diaminopimelate from (S)-tetrahydrodipicolinate (succinylase route)
Step 1 of 3: 2,3,4,5-tetrahydropyridine-2,6-dicarboxylate N-succinyltransferase (EC 2.3.1.117). Genes: dapD (EDD42_1389, A0A3N2C1F3)
  (S)-2,3,4,5-tetrahydrodipicolinate + succinyl-CoA + H2O = (S)-2-succinylamino-6-oxoheptanedioate + CoA [RHEA:17325]

Sub-pathway: DL-2,6-diaminopimelate from LL-2,6-diaminopimelate
Step 1 of 1: diaminopimelate epimerase (EC 5.1.1.7). Genes: dapF (EDD42_2245, A0A3N2C3Q6)
  (2S,6S)-2,6-diaminopimelate = meso-2,6-diaminopimelate [RHEA:15393]

Sub-pathway: L-lysine from DL-2,6-diaminopimelate
Step 1 of 1: diaminopimelate decarboxylase (EC 4.1.1.20). Genes: lysA (EDD42_2413, A0A3N2C493)
  meso-2,6-diaminopimelate + H(+) = L-lysine + CO2 [RHEA:15101]

Pathway: L-lysine biosynthesis via DAP pathway (amino-acid biosynthesis) in Plantibacter flavus.
